Other glycan degradation - Lactococcus cremoris subsp. cremoris KW2
KEGG pathway llw00511
Organism: Lactococcus cremoris subsp. cremoris KW2 (Prokaryotes > Bacteria > Bacilli > Lactococcus)
Derived from the reference map by orthology, which does not show that the pathway is active here.
Class: Metabolism > Glycan biosynthesis and metabolism

[Genes]
kw2_1445: glycoside hydrolase GH38 family [K01191; EC 3.2.1.24]
kw2_1441: glycoside hydrolase GH20 family [K12373; EC 3.2.1.52]
